Pathway: Gastric cancer - Ornithorhynchus anatinus (platypus)
KEGG pathway oaa05226
Organism: Ornithorhynchus anatinus (platypus) (Eukaryotes > Animals > Mammals > Monotremata)
Projected from a reference pathway through KEGG orthologs, so not all of it need apply to this organism.
Class: Human Diseases > Cancer: specific types

[Interactions and regulation (reference wiring, genes placed by orthology)]
  CDX2 induces expression of MUC2, CDH17 and ABCB1.
  CDX2 represses expression of SHH.
  WNT1 group (WNT1, WNT2, WNT2B, WNT3A, WNT4, WNT5B, WNT5A, WNT6, WNT7A, WNT7B, WNT8B, WNT8A, WNT9A, WNT10A, WNT10B, WNT11, WNT16, 100680922 [WNT3], 100091252 [WNT5], 100088910 [WNT7]) activates the complex of LRP6 + FZD7 group (FZD7, FZD1, FZD2, FZD3, FZD4, FZD5, FZD8, FZD6, FZD9, FZD10, 100092002 [FZD1_7]).
  FZD7 group activates DVL2/DVL3/DVL1.
  DVL2/DVL3/DVL1 binds 114810222 [FRAT2].
  DVL2/DVL3/DVL1 inhibits GSK3B.
  The complex of AXIN1/AXIN2 + APC/APC2 + GSK3B inhibits the complex of CSNK1A1 + CTNNB1 by phosphorylation.
  CTNNB1 activates TCF7 group (TCF7, TCF7L1, TCF7L2, LEF1).
  TCF7 group induces expression of MYC and CCND1.
  Retinoate/9-cis-Retinoic acid activates the complex of 100075704 [RARB]/114813900 [RARB] + RXRG/100074625 [RXRA]/114811257 [RXRA] (this link is lost in the disease state).
  TP53 has lost its interaction with CDKN1A, GADD45A/100090762 [GADD45], BAX, BAK1, DDB2 and POLK.
  EGF activates the complex of ERBB2 + EGFR.
  The complex of ERBB2 + EGFR activates SHC2/SHC1 and PIK3CA group (PIK3CA, PIK3CD, PIK3CG, PIK3CB, PIK3R2, PIK3R3, PIK3R5, PIK3R1, 100084726 [PIK3R1_2_3]).
  SHC2/SHC1 activates GRB2.
  GRB2 activates SOS1/SOS2.
  SOS1/SOS2 activates HRAS/KRAS/NRAS.
  HRAS/KRAS/NRAS activates ARAF/BRAF/RAF1.
  ARAF/BRAF/RAF1 activates MAP2K1/MAP2K2 by phosphorylation.
  MAP2K1/MAP2K2 activates MAPK1/MAPK3 by phosphorylation.
  PIK3CA group activates Phosphatidylinositol-3,4,5-trisphosphate.
  Phosphatidylinositol-3,4,5-trisphosphate activates AKT1/AKT3/AKT2.
  AKT1/AKT3/AKT2 indirectly activates MTOR.
  AKT1/AKT3/AKT2 inhibits TP53 by phosphorylation.
  TP53 inhibits BCL2.
  MTOR activates RPS6KB1/RPS6KB2.
  TERT activates DNA.
  TGFB1/TGFB2/TGFB3 activates the complex of TGFBR1 + TGFBR2.
  The complex of TGFBR1 + TGFBR2 has lost its interaction with SMAD2/SMAD3.
  SMAD2/SMAD3 binds SMAD4.
  SMAD2/SMAD3 induces expression of 114807863 [CDKN2B] and CDKN1A (this link is lost in the disease state).
  CDKN1B inhibits the complex of CCNE2/CCNE1 + CDK2 (this link is lost in the disease state).
  The complex of CCNE2/CCNE1 + CDK2 phosphorylates RB1.
  RB1 dissociates from E2F1/E2F2/E2F3.
  CDH1 binds CTNNA2/CTNNA3/CTNNA1 and JUP.
  CDH1 binds CTNNB1 (missing interaction).
  HGF activates MET.
  MET activates GRB2 and GAB1.
  GAB1 activates PIK3CA group.
  AKT1/AKT3/AKT2 inhibits GSK3B.
  FGF1 group (FGF1, FGF2, FGF5, FGF19, FGF4, FGF3, FGF10, FGF14, FGF12, FGF8, FGF13, FGF16, FGF17, FGF20, FGF9, FGF22, FGF18, FGF6, FGF7, FGF23, 100086814 [FGF]) activates FGFR2/100084628 [FGFR2].
  FGFR2/100084628 [FGFR2] activates GRB2 and GAB1.
  TERT activates DNA.
  TP53 induces expression of CDKN1A, GADD45A/100090762 [GADD45], BAX, BAK1, DDB2 and POLK (this link is lost in the disease state).

[Genes]
  WNT2 (100077640): wingless-type MMTV integration site family member 2 [K00182]
  WNT2B (100087253): protein Wnt-2b-like [K00182]
  WNT3A (100090103): LOW QUALITY PROTEIN: protein Wnt-3a [K00312]
  100680922: protein Wnt-3a-like [K00312]
  WNT4 (100075238): protein Wnt-4-like [K00408]
  WNT5B (100085809): protein Wnt-5b-like [K00444]
  WNT5A (100088897): protein Wnt-5a [K00444]
  100091252: protein Wnt-5a-like [K00444]
  WNT6 (100089786): protein Wnt-6 [K00445]
  WNT7A (100075994): protein Wnt-7a-like [K00572]
  100088910: wingless-type MMTV integration site family, member 7 [K00572]
  WNT7B (100093588): protein Wnt-7b [K00572]
  WNT8B (100079874): wingless-type MMTV integration site family, member 8B [K00714]
  WNT8A (100085370): protein Wnt-8a [K00714]
  PIK3CA (100073788): phosphatidylinositol-4 [K00922; EC 2.7.1.153]
  PIK3CD (100074273): phosphatidylinositol 4,5-bisphosphate 3-kinase catalytic subunit delta isoform isoform X1 [K00922; EC 2.7.1.153]
  PIK3CG (100078046): phosphatidylinositol-4 [K00922; EC 2.7.1.153]
  PIK3CB (100086270): phosphatidylinositol-4,5-bisphosphate 3-kinase, catalytic subunit beta [K00922; EC 2.7.1.153]
  WNT9A (100074117): protein Wnt-9a [K01064]
  WNT10A (100090678): protein Wnt-10a-like [K01357]
  WNT10B (107547159): protein Wnt-10b [K01357]
  WNT11 (100091700): protein Wnt-11-like [K01384]
  WNT16 (100077974): protein Wnt-16-like [K01558]
  APC (100082114): adenomatous polyposis coli [K02085]
  APC2 (100682203): adenomatous polyposis coli protein 2 [K02085]
  CTNNB1 (100080628): catenin beta-1-like [K02105]
  AXIN1 (100093450): axin-1-like [K02157]
  BAX (114814649): apoptosis regulator BAX isoform X1 [K02159]
  BCL2 (114807635): apoptosis regulator Bcl-2 [K02161]
  CDK2 (114814505): cyclin-dependent kinase 2 [K02206; EC 2.7.11.22]
  FZD2 (100090775): frizzled-2-like [K02235]
  FZD3 (100086058): frizzled family receptor 3 [K02329]
  DVL2 (100089867): segment polarity protein dishevelled homolog DVL-2 [K02353]
  DVL3 (100091980): segment polarity protein dishevelled homolog DVL-3-like [K02353]
  DVL1 (100681615): segment polarity protein dishevelled homolog DVL-1 isoform X1 [K02353]
  FZD4 (100080994): frizzled-4-like [K02354]
  FZD5 (100089547): frizzled-5-like [K02375]
  FZD8 (114816216): frizzled-8 [K02375]
  FZD6 (100080710): frizzled-6-like [K02376]
  FZD7 (100081860): frizzled-7-like [K02432]
  100092002: frizzled-1-like [K02432]
  FZD1 (114813907): frizzled-1 [K02432]
  TCF7 (100082332): transcription factor 7-like [K02620]
  PIK3R2 (100080187): phosphoinositide-3-kinase, regulatory subunit 2 (beta) [K02649]
  PIK3R3 (100082075): phosphatidylinositol 3-kinase regulatory subunit gamma-like [K02649]
  PIK3R5 (100084050): phosphoinositide 3-kinase regulatory subunit 5-like [K02649]
  100084726: phosphatidylinositol 3-kinase regulatory subunit alpha-like [K02649]
  PIK3R1 (103167126): phosphatidylinositol 3-kinase regulatory subunit alpha [K02649]
  HRAS (114809992): GTPase HRas [K02833]
  FZD9 (100080214): frizzled-9-like [K02842]
  FZD10 (100091844): frizzled family receptor 10 [K02842]
  LRP6 (100077194): low density lipoprotein receptor-related protein 6 [K03068]
  GSK3B (100092089): glycogen synthase kinase-3 beta-like [K03083; EC 2.7.11.26]
  114810222: frequently rearranged in advanced T-cell lymphomas 2 [K03096]
  SOS1 (100078989): son of sevenless homolog 1 (Drosophila) [K03099]
  SOS2 (100084645): son of sevenless homolog 2 (Drosophila) [K03099]
  WNT1 (114814562): proto-oncogene Wnt-1 [K03209]
  POLK (100077423): polymerase (DNA directed) kappa [K03511; EC 2.7.7.7]
  EGF (100074960): pro-epidermal growth factor isoform X1 [K04357]
  FGF5 (100073730): fibroblast growth factor 5-like [K04358]
  FGF19 (100075189): fibroblast growth factor 19-like [K04358, K22603]
  FGF4 (100075228): fibroblast growth factor 4B-like [K04358]
  FGF3 (100075300): fibroblast growth factor 3-like [K04358]
  FGF10 (100075757): fibroblast growth factor 10 [K04358]
  FGF1 (100078822): heparin-binding growth factor 1-like [K04358, K18496]
  FGF14 (100079375): fibroblast growth factor 14-like [K04358]
  FGF12 (100080294): fibroblast growth factor 12-like [K04358]
  FGF8 (100080372): fibroblast growth factor 8-like [K04358]
  FGF13 (100081387): fibroblast growth factor 13-like [K04358]
  FGF16 (100084373): fibroblast growth factor 16 [K04358]
  100086814: uncharacterized LOC100086814 [K04358]
  FGF17 (100088500): fibroblast growth factor 17-like [K04358]
  FGF20 (100089135): fibroblast growth factor 20-like [K04358]
  FGF9 (100089319): glia-activating factor-like [K04358]
  FGF22 (100089414): fibroblast growth factor 22-like [K04358]
  FGF18 (100093377): fibroblast growth factor 18-like [K04358]
  FGF6 (103165700): fibroblast growth factor 6 [K04358]
  FGF7 (114813732): fibroblast growth factor 7 [K04358]
  EGFR (100075894): epidermal growth factor receptor [K04361; EC 2.7.10.1]
  GRB2 (100075806): growth factor receptor-bound protein 2-B-like [K04364]
  BRAF (100086380): serine/threonine-protein kinase B-raf-like [K04365; EC 2.7.11.1]
  RAF1 (100089456): RAF proto-oncogene serine/threonine-protein kinase-like [K04366; EC 2.7.11.1]
  MAP2K1 (100080362): dual specificity mitogen-activated protein kinase kinase 1-like [K04368; EC 2.7.12.2]
  MAP2K2 (100087942): dual specificity mitogen-activated protein kinase kinase 2-like [K04369; EC 2.7.12.2]
  MAPK1 (100085480): mitogen-activated protein kinase 1-like [K04371; EC 2.7.11.24]
  MAPK3 (100086487): mitogen-activated protein kinase 3 [K04371; EC 2.7.11.24]
  MYC (100079391): myc proto-oncogene protein-like [K04377]
  AXIN2 (100077932): axin 2 [K04385]
  TGFBR2 (100076965): transforming growth factor, beta receptor II (70/80kDa) [K04388; EC 2.7.11.30]
  GADD45A (100081893): growth arrest and DNA damage-inducible protein GADD45 alpha-like [K04402]
  100090762: growth arrest and DNA damage-inducible protein GADD45 beta-like [K04402]
  TP53 (100092821): cellular tumor antigen p53 [K04451]
  AKT1 (100081473): RAC-alpha serine/threonine-protein kinase-like [K04456; EC 2.7.11.1]
  AKT3 (100083320): RAC-gamma serine/threonine-protein kinase-like [K04456; EC 2.7.11.1]
  AKT2 (100090267): RAC-beta serine/threonine-protein kinase isoform X2 [K04456; EC 2.7.11.1]
  TCF7L1 (114817948): transcription factor 7-like 1 [K04490]
  TCF7L2 (100080633): transcription factor 7-like 2-like [K04491]
  LEF1 (100079818): lymphoid enhancer-binding factor 1-like [K04492]
  SMAD2 (100073364): SMAD family member 2 [K04500]
  SMAD4 (100077136): mothers against decapentaplegic homolog 4-like [K04501]
  CCND1 (100075081): G1/S-specific cyclin-D1-like [K04503]
  TGFBR1 (100092358): TGF-beta receptor type-1-like [K04674; EC 2.7.11.30]
  114807863: cyclin-dependent kinase inhibitor 2B [K04685]
  RPS6KB1 (100078852): ribosomal protein S6 kinase beta-1-like [K04688; EC 2.7.11.1]
  RPS6KB2 (100087780): serine/threonine-protein kinase psk1-like [K04688; EC 2.7.11.1]
  ERBB2 (100091139): receptor tyrosine-protein kinase erbB-2 [K05083; EC 2.7.10.1]
  100084628: fibroblast growth factor receptor 2-like [K05093; EC 2.7.10.1]
  FGFR2 (100084641): fibroblast growth factor receptor 2 [K05093; EC 2.7.10.1]
  MET (100079345): met proto-oncogene (hepatocyte growth factor receptor) [K05099; EC 2.7.10.1]
  HGF (100074892): hepatocyte growth factor-like [K05460]
  ABCB1 (100077826): multidrug resistance protein 1-like [K05658; EC 7.6.2.2]
  CDH1 (100079609): cadherin-1-like [K05689]
  CTNNA2 (100077885): catenin (cadherin-associated protein), alpha 2 [K05691]
  CTNNA3 (100080184): catenin (cadherin-associated protein), alpha 3 [K05691]
  CTNNA1 (100091564): catenin (cadherin-associated protein), alpha 1, 102kDa [K05691]
  SHC2 (100081397): SHC-transforming protein 2-like [K06279, K17447]
  SHC1 (114808180): SHC-transforming protein 1 [K06279]
  RB1 (100083537): retinoblastoma 1 [K06618]
  E2F3 (100090475): transcription factor E2F3-like [K06620]
  CDKN1B (100090228): cyclin-dependent kinase inhibitor 1B [K06624]
  CDKN1A (114813305): cyclin-dependent kinase inhibitor 1 [K06625]
  CCNE2 (100075784): cyclin E2 [K06626]
  CCNE1 (100087197): G1/S-specific cyclin-E1 isoform X1 [K06626]
  CDH17 (100074203): cadherin 17, LI cadherin [K06811]
  MTOR (100079751): mechanistic target of rapamycin (serine/threonine kinase) [K07203; EC 2.7.11.1]
  KRAS (100085430): GTPase KRas-like [K07827]
  NRAS (100074671): GTPase NRas [K07828]
  100074625: retinoic acid receptor RXR-alpha-like [K08524]
  114811257: retinoic acid receptor RXR-alpha-like [K08524]
  RXRG (114817203): retinoic acid receptor RXR-gamma [K08526]
  100075704: retinoic acid receptor beta isoform X1 [K08528]
  114813900: retinoic acid receptor beta-like [K08528]
  MLH1 (100073765): DNA mismatch repair protein Mlh1-like [K08734]
  ARAF (100084423): serine/threonine-protein kinase A-Raf-like [K08845; EC 2.7.11.1]
  CSNK1A1 (100076676): uncharacterized LOC100076676 [K08957; EC 2.7.11.1]
  E2F2 (100085053): transcription factor E2F2-like [K09389]
  GAB1 (100082582): GRB2-associated-binding protein 1-like [K09593]
  JUP (100086720): junction plakoglobin isoform X1 [K10056]
  DDB2 (100088212): DNA damage-binding protein 2-like [K10140]
  MUC2 (100086510): mucin-2 [K10955]
  TERT (102060413): telomerase reverse transcriptase [K11126; EC 2.7.7.49]
  SHH (100081692): sonic hedgehog protein [K11988]
  TGFB1 (114812005): transforming growth factor beta-1 proprotein [K13375]
  TGFB2 (100080176): transforming growth factor beta-2-like [K13376]
  TGFB3 (100074840): transforming growth factor beta-3-like [K13377]
  BAK1 (114813317): bcl-2 homologous antagonist/killer isoform X1 [K14021]
  E2F1 (100087014): transcription factor E2F1 [K17454]
  FGF2 (114815531): fibroblast growth factor 2 [K18497]
  CDX2 (114805927): homeobox protein CDX2 [K22234]
  FGF23 (114807786): fibroblast growth factor 23 [K22428]
  SMAD3 (100085963): mothers against decapentaplegic homolog 3 isoform X1 [K23605]
